Chorismate biosynthesis in Haloarcula quadrata

Class: Metabolic intermediate biosynthesis. Proteins placed by automatic annotation (unreviewed entries).

Sub-pathway: chorismate from D-erythrose 4-phosphate and phosphoenolpyruvate
Step 3 of 7: 3-dehydroquinate dehydratase (EC 4.2.1.10). Genes: aroD (BDK61_3011, A0A495R8G5)
  3-dehydroquinate = 3-dehydroshikimate + H2O [RHEA:21096]
Step 4 of 7: shikimate dehydrogenase (NADP(+)) (EC 1.1.1.25). Genes: aroE (BDK61_1751, A0A495R5S7)
  shikimate + NADP(+) = 3-dehydroshikimate + NADPH + H(+) [RHEA:17737]
Step 5 of 7: shikimate kinase (EC 2.7.1.71). Genes: aroK (BDK61_1797, A0A495R5I0)
  shikimate + ATP = 3-phosphoshikimate + ADP + H(+) [RHEA:13121]
Step 6 of 7: 3-phosphoshikimate 1-carboxyvinyltransferase (EC 2.5.1.19). Genes: aroA (BDK61_3054, A0A495R8Q8)
  3-phosphoshikimate + phosphoenolpyruvate = 5-O-(1-carboxyvinyl)-3-phosphoshikimate + phosphate [RHEA:21256]
Step 7 of 7: chorismate synthase (EC 4.2.3.5). Genes: aroC (BDK61_3057, A0A495R9Y6)
  5-O-(1-carboxyvinyl)-3-phosphoshikimate = chorismate + phosphate [RHEA:21020]
